Organism: Oryza brachyantha
Source: MapMan bin assignment (PLAZA 5.0)

Genes assigned to this bin (1):
- LOC102706207 (protein TPX2-like)

MapMan bin: Cell cycle organisation > cytokinesis > cell-plate formation > alpha-AURORA kinase activator (TPXL2/3)
Identifier: 13.4.2.2
Parent bin: Cell cycle organisation > cytokinesis > cell-plate formation
